D-ribose degradation in Sungouiella intermedia

Class: Carbohydrate metabolism. Proteins placed by automatic annotation (unreviewed entries).

Sub-pathway: D-ribose 5-phosphate from beta-D-ribopyranose
Step 2 of 2: ribokinase (EC 2.7.1.15). Genes: RBK1 (SAMEA4029010_CIC11G00000005305, A0A1L0BV32)
  D-ribose + ATP = D-ribose 5-phosphate + ADP + H(+) [RHEA:13697]
